A KEGG organism pathway
Organism: Pseudomonas knackmussii (Prokaryotes > Bacteria > other Gammaproteobacteria > Pseudomonas)
The steps and any description are KEGG's general ones. This genome's genes are matched to them by orthology.

## Reaction sequence 1
1. Acetyl-CoA + Oxaloacetate <=> Citrate. Citrate + CoA <=> Acetyl-CoA + H2O + Oxaloacetate (R00351, EC 2.3.3.1). Catalysed by citrate synthase: gltA (PKB_2037).
2. Citrate <=> Isocitrate. Citrate <=> cis-Aconitate + H2O (R01325, EC 4.2.1.3). Catalysed by aconitate hydratase: acna1 (PKB_2162); aconitate hydratase 2 / 2-methylisocitrate dehydratase: acnB (PKB_1971). Then: Isocitrate <=> cis-Aconitate + H2O (R01900, EC 4.2.1.3). Catalysed by aconitate hydratase: acna1; aconitate hydratase 2 / 2-methylisocitrate dehydratase: acnB. Alternatively: Citrate <=> Isocitrate (R01324, EC 4.2.1.3). Catalysed by aconitate hydratase: acna1; aconitate hydratase 2 / 2-methylisocitrate dehydratase: acnB.
3. Isocitrate => 2-Oxoglutarate. Isocitrate + NADP+ <=> Oxalosuccinate + NADPH + H+ (R01899, EC 1.1.1.42). Catalysed by isocitrate dehydrogenase: icd1 (PKB_3382), icd3 (PKB_3383). Then: Oxalosuccinate <=> 2-Oxoglutarate + CO2 (R00268, EC 1.1.1.42). Catalysed by isocitrate dehydrogenase: icd1, icd3. Alternatively: Isocitrate + NADP+ <=> 2-Oxoglutarate + CO2 + NADPH + H+ (R00267, EC 1.1.1.42). Catalysed by isocitrate dehydrogenase: icd1, icd3.
4. 2-Oxoglutarate + Enzyme N6-(lipoyl)lysine => [Dihydrolipoyllysine-residue succinyltransferase] S-succinyldihydrolipoyllysine. 2-Oxoglutarate + Thiamin diphosphate <=> 3-Carboxy-1-hydroxypropyl-ThPP + CO2 (R00621, EC 1.2.4.2). Catalysed by 2-oxoglutarate dehydrogenase E1 component: sucA (PKB_2042). Then: 3-Carboxy-1-hydroxypropyl-ThPP + Enzyme N6-(lipoyl)lysine <=> [Dihydrolipoyllysine-residue succinyltransferase] S-succinyldihydrolipoyllysine + Thiamin diphosphate (R03316, EC 1.2.4.2). Catalysed by 2-oxoglutarate dehydrogenase E1 component: sucA. Alternatively: 2-Oxoglutarate + Enzyme N6-(lipoyl)lysine <=> [Dihydrolipoyllysine-residue succinyltransferase] S-succinyldihydrolipoyllysine + CO2 (R01700, EC 1.2.4.2). Catalysed by 2-oxoglutarate dehydrogenase E1 component: sucA.
5. [Dihydrolipoyllysine-residue succinyltransferase] S-succinyldihydrolipoyllysine <=> Succinyl-CoA + Enzyme N6-(dihydrolipoyl)lysine. Succinyl-CoA + Enzyme N6-(dihydrolipoyl)lysine <=> CoA + [Dihydrolipoyllysine-residue succinyltransferase] S-succinyldihydrolipoyllysine (R02570, EC 2.3.1.61). Catalysed by 2-oxoglutarate dehydrogenase E2 component (dihydrolipoamide succinyltransferase): sucB (PKB_2043).
6. Enzyme N6-(dihydrolipoyl)lysine <=> Enzyme N6-(lipoyl)lysine. Enzyme N6-(dihydrolipoyl)lysine + NAD+ <=> Enzyme N6-(lipoyl)lysine + NADH + H+ (R07618, EC 1.8.1.4). Catalysed by dihydrolipoyl dehydrogenase: lpdG (PKB_2044), lpd3 (PKB_3488), lpdV (PKB_2851).
7. Succinyl-CoA <=> Succinate. ATP + Succinate + CoA <=> ADP + Orthophosphate + Succinyl-CoA (R00405, EC 6.2.1.5). Catalysed by succinyl-CoA synthetase alpha subunit: sucD (PKB_2046); succinyl-CoA synthetase beta subunit: sucC (PKB_2045). Alternatively: Succinyl-CoA + Acetate <=> Acetyl-CoA + Succinate (R10343, EC 2.8.3.18). Catalysed by succinyl-CoA:acetate CoA-transferase: cat1 (PKB_0064).
8. Succinate <=> Fumarate. Quinone + Succinate <=> Hydroquinone + Fumarate (R02164, EC 1.3.5.1). Catalysed by succinate dehydrogenase flavoprotein subunit: sdhA (PKB_2040); succinate dehydrogenase iron-sulfur subunit: sdhb3 (PKB_4367), sdhb1 (PKB_2041); succinate dehydrogenase cytochrome b subunit: sdhC (PKB_2038); succinate dehydrogenase membrane anchor subunit: sdhD (PKB_2039).
9. Fumarate <=> (S)-Malate. (S)-Malate <=> Fumarate + H2O (R01082, EC 4.2.1.2). Catalysed by fumarate hydratase, class I: PKB_0911; fumarate hydratase, class II: fumC-1 (PKB_3979).
10. (S)-Malate => Oxaloacetate. (S)-Malate + Quinone <=> Oxaloacetate + Hydroquinone (R00361, EC 1.1.5.4). Catalysed by malate dehydrogenase (quinone): mqo2 (PKB_2183), mqo2 (PKB_4676).

## Reaction sequence 2
1. Pyruvate + Thiamin diphosphate => 2-(alpha-Hydroxyethyl)thiamine diphosphate. Pyruvate + Thiamin diphosphate <=> 2-(alpha-Hydroxyethyl)thiamine diphosphate + CO2 (R00014, EC 1.2.4.1). Catalysed by pyruvate dehydrogenase E1 component subunit alpha: pdhA (PKB_4230); pyruvate dehydrogenase E1 component subunit beta: PDH2 (PKB_4229); pyruvate dehydrogenase E1 component: acee1 (PKB_2759), acee3 (PKB_5321).
2. 2-(alpha-Hydroxyethyl)thiamine diphosphate + Enzyme N6-(lipoyl)lysine <=> [Dihydrolipoyllysine-residue acetyltransferase] S-acetyldihydrolipoyllysine + Thiamin diphosphate (R03270, EC 1.2.4.1). Catalysed by pyruvate dehydrogenase E1 component subunit alpha: pdhA; pyruvate dehydrogenase E1 component subunit beta: PDH2; pyruvate dehydrogenase E1 component: acee1, acee3.
3. [Dihydrolipoyllysine-residue acetyltransferase] S-acetyldihydrolipoyllysine <=> Acetyl-CoA + Enzyme N6-(dihydrolipoyl)lysine. Acetyl-CoA + Enzyme N6-(dihydrolipoyl)lysine <=> CoA + [Dihydrolipoyllysine-residue acetyltransferase] S-acetyldihydrolipoyllysine (R02569, EC 2.3.1.12). Catalysed by pyruvate dehydrogenase E2 component (dihydrolipoyllysine-residue acetyltransferase): PKB_4228, acef3 (PKB_2758), acef5 (PKB_5323), acef1 (PKB_2757).
Alternative to steps 1-3: Pyruvate => Acetyl-CoA. Pyruvate + CoA + NAD+ <=> Acetyl-CoA + CO2 + NADH + H+ (R00209, EC 1.2.1.104). Catalysed by pyruvate dehydrogenase E1 component subunit alpha: pdhA; pyruvate dehydrogenase E1 component subunit beta: PDH2; pyruvate dehydrogenase E1 component: acee1, acee3; dihydrolipoyl dehydrogenase: lpdG, lpd3, lpdV; pyruvate dehydrogenase E2 component (dihydrolipoyllysine-residue acetyltransferase): PKB_4228, acef3, acef5, acef1.
4. Enzyme N6-(dihydrolipoyl)lysine <=> Enzyme N6-(lipoyl)lysine. Reaction R07618 (lpdG, lpd3, lpdV), as in step 6 of reaction sequence 1.

## Further reactions
Oxaloacetate => Phosphoenolpyruvate. ATP + Oxaloacetate <=> ADP + Phosphoenolpyruvate + CO2 (R00341, EC 4.1.1.49). Catalysed by phosphoenolpyruvate carboxykinase (ATP): pckA (PKB_5534).
Pyruvate => Oxaloacetate. ATP + Pyruvate + HCO3- <=> ADP + Orthophosphate + Oxaloacetate (R00344, EC 6.4.1.1). Catalysed by pyruvate carboxylase subunit A: cfiB (PKB_0169); pyruvate carboxylase subunit B: pycB (PKB_0170).

This pathway is Citrate cycle (TCA cycle) - Pseudomonas knackmussii.
KEGG pathway pkc00020
Class: Metabolism > Carbohydrate metabolism

## Modules complete in this genome
Citrate cycle, first carbon oxidation, oxaloacetate => 2-oxoglutarate (M00010)
Citrate cycle, second carbon oxidation, 2-oxoglutarate => oxaloacetate (M00011)
Gluconeogenesis, oxaloacetate => fructose-6P (M00003)
Citrate cycle (TCA cycle, Krebs cycle) (M00009)
Pyruvate oxidation, pyruvate => acetyl-CoA (M00307)
Methylcitrate cycle (M00982)
